Clusters of the STRING functional association network
Organism: Oryza glaberrima

Protein disulfide isomerase activity, and Calreticulin/calnexin: I1NLI8_ORYGL, I1NNL9_ORYGL, I1NU87_ORYGL, I1NWK0_ORYGL, I1P165_ORYGL, I1P193_ORYGL, I1PEX4_ORYGL, I1PF60_ORYGL, I1PGS8_ORYGL, I1PH23_ORYGL, I1PKV8_ORYGL, I1PLE0_ORYGL, I1PLG3_ORYGL, I1PSM1_ORYGL, I1PX34_ORYGL, I1PZS6_ORYGL, I1PZS7_ORYGL, I1Q9E9_ORYGL, I1QAN1_ORYGL, I1QEZ8_ORYGL, I1QGE3_ORYGL, I1QKF6_ORYGL, I1QKR3_ORYGL, I1QPF8_ORYGL, I1QYE8_ORYGL, I1R5B9_ORYGL
Protein disulfide isomerase activity, and Calreticulin/calnexin: I1NLI8_ORYGL, I1NNL9_ORYGL, I1NU87_ORYGL, I1P165_ORYGL, I1P193_ORYGL, I1PEX4_ORYGL, I1PF60_ORYGL, I1PGS8_ORYGL, I1PH23_ORYGL, I1PKV8_ORYGL, I1PLE0_ORYGL, I1PLG3_ORYGL, I1PSM1_ORYGL, I1PX34_ORYGL, I1PZS7_ORYGL, I1Q9E9_ORYGL, I1QEZ8_ORYGL, I1QGE3_ORYGL, I1QKF6_ORYGL, I1QPF8_ORYGL, I1QYE8_ORYGL
Protein disulfide isomerase activity, and Calreticulin/calnexin, P domain superfamily: I1NNL9_ORYGL, I1NU87_ORYGL, I1P165_ORYGL, I1P193_ORYGL, I1PEX4_ORYGL, I1PF60_ORYGL, I1PGS8_ORYGL, I1PH23_ORYGL, I1PKV8_ORYGL, I1PLG3_ORYGL, I1PSM1_ORYGL, I1PX34_ORYGL, I1PZS7_ORYGL, I1QEZ8_ORYGL, I1QPF8_ORYGL, I1QYE8_ORYGL
Mixed, incl. Calreticulin/calnexin, P domain superfamily, and ERp29, N-terminal domain: I1NU87_ORYGL, I1PGS8_ORYGL, I1PKV8_ORYGL, I1PLG3_ORYGL, I1PX34_ORYGL, I1PZS7_ORYGL, I1QEZ8_ORYGL
Disulphide isomerase, and Protein folding in endoplasmic reticulum: I1P165_ORYGL, I1PEX4_ORYGL, I1PF60_ORYGL, I1PSM1_ORYGL, I1QPF8_ORYGL, I1QYE8_ORYGL
Mixed, incl. MIR motif, and DnaJ protein P58IPK-like: I1NNJ3_ORYGL, I1NVS2_ORYGL, I1PSM2_ORYGL, I1QGU2_ORYGL, I1QH62_ORYGL
Cytochrome complex assembly: I1NZD1_ORYGL, I1PFV0_ORYGL, I1PFW3_ORYGL, OrsajCp087, I1QVM4_ORYGL, I1R3V4_ORYGL
Mixed, incl. Phosphatidylethanolamine-binding protein, and Lysin motif: I1NLT4_ORYGL, I1P349_ORYGL, I1PPD1_ORYGL, I1Q2G3_ORYGL, I1QK51_ORYGL
CDP-glycerol diphosphatase activity, and Regulation of ATP metabolic process: I1Q4I5_ORYGL, I1QAM9_ORYGL, I1QDE3_ORYGL, I1QKC6_ORYGL, I1QWA1_ORYGL
Lon protease, and Neurogenesis: I1P576_ORYGL, I1PDC4_ORYGL, I1PFR1_ORYGL, I1QDF3_ORYGL, I1QQQ1_ORYGL
Mitochondrial calcium ion transport, and AAA-type ATPase, N-terminal domain: G8JBC6_ORYGL, I1NPG4_ORYGL, I1NPQ4_ORYGL, I1NPZ2_ORYGL, I1NQ15_ORYGL, I1NSQ0_ORYGL, I1NT82_ORYGL, I1NT84_ORYGL, I1NVN7_ORYGL, I1NX27_ORYGL, I1P1L9_ORYGL, I1P263_ORYGL, I1P2M1_ORYGL, I1P5I4_ORYGL, I1P6U6_ORYGL, I1P6W0_ORYGL, I1P967_ORYGL, I1PD28_ORYGL, I1PGE7_ORYGL, I1PGE8_ORYGL, I1PGN7_ORYGL, I1PGP5_ORYGL, I1PH82_ORYGL, I1PLZ1_ORYGL, I1PM20_ORYGL, I1PMS4_ORYGL, I1PP49_ORYGL, I1PWB2_ORYGL, I1PWB3_ORYGL, I1PYG0_ORYGL, I1PYG1_ORYGL, I1PYH8_ORYGL, I1PZB4_ORYGL, I1Q085_ORYGL, I1Q0W5_ORYGL, I1Q4H5_ORYGL, I1Q5D4_ORYGL, I1Q5F3_ORYGL, I1Q8Q8_ORYGL, I1Q8R2_ORYGL, I1QB30_ORYGL, I1QB31_ORYGL, I1QEH3_ORYGL, I1QFU3_ORYGL, I1QIF5_ORYGL, I1QNA2_ORYGL, I1QTX1_ORYGL, I1QV77_ORYGL, I1QX92_ORYGL, I1R2A8_ORYGL, I1R3J8_ORYGL, I1R6A5_ORYGL, I1R6A9_ORYGL, I1R895_ORYGL
Mitochondrial calcium ion transport, and AAA-type ATPase, N-terminal domain: G8JBC6_ORYGL, I1NPQ4_ORYGL, I1NPZ2_ORYGL, I1NSQ0_ORYGL, I1NT82_ORYGL, I1NT84_ORYGL, I1NVN7_ORYGL, I1NX27_ORYGL, I1P1L9_ORYGL, I1P263_ORYGL, I1P2M1_ORYGL, I1P5I4_ORYGL, I1P6U6_ORYGL, I1P6W0_ORYGL, I1P967_ORYGL, I1PD28_ORYGL, I1PGE7_ORYGL, I1PGE8_ORYGL, I1PGN7_ORYGL, I1PGP5_ORYGL, I1PH82_ORYGL, I1PLZ1_ORYGL, I1PM20_ORYGL, I1PMS4_ORYGL, I1PP49_ORYGL, I1PWB2_ORYGL, I1PWB3_ORYGL, I1PYG1_ORYGL, I1PYH8_ORYGL, I1PZB4_ORYGL, I1Q085_ORYGL, I1Q0W5_ORYGL, I1Q4H5_ORYGL, I1Q5D4_ORYGL, I1Q5F3_ORYGL, I1Q8Q8_ORYGL, I1QB30_ORYGL, I1QB31_ORYGL, I1QEH3_ORYGL, I1QFU3_ORYGL, I1QIF5_ORYGL, I1QNA2_ORYGL, I1QTX1_ORYGL, I1QV77_ORYGL, I1QX92_ORYGL, I1R2A8_ORYGL, I1R3J8_ORYGL, I1R6A5_ORYGL, I1R6A9_ORYGL
Mitochondrial calcium ion transport, and Peptidase S54, rhomboid: G8JBC6_ORYGL, I1NPQ4_ORYGL, I1NPZ2_ORYGL, I1NSQ0_ORYGL, I1NT82_ORYGL, I1NT84_ORYGL, I1NVN7_ORYGL, I1NX27_ORYGL, I1P1L9_ORYGL, I1P263_ORYGL, I1P2M1_ORYGL, I1P5I4_ORYGL, I1P6U6_ORYGL, I1P6W0_ORYGL, I1P967_ORYGL, I1PGE7_ORYGL, I1PGN7_ORYGL, I1PGP5_ORYGL, I1PH82_ORYGL, I1PLZ1_ORYGL, I1PM20_ORYGL, I1PMS4_ORYGL, I1PP49_ORYGL, I1PWB2_ORYGL, I1PWB3_ORYGL, I1PYG1_ORYGL, I1PYH8_ORYGL, I1PZB4_ORYGL, I1Q085_ORYGL, I1Q0W5_ORYGL, I1Q4H5_ORYGL, I1Q5D4_ORYGL, I1Q5F3_ORYGL, I1Q8Q8_ORYGL, I1QB31_ORYGL, I1QEH3_ORYGL, I1QFU3_ORYGL, I1QIF5_ORYGL, I1QNA2_ORYGL, I1QTX1_ORYGL, I1QV77_ORYGL, I1QX92_ORYGL, I1R2A8_ORYGL, I1R3J8_ORYGL
Mitochondrial calcium ion transport: G8JBC6_ORYGL, I1NPQ4_ORYGL, I1NPZ2_ORYGL, I1NSQ0_ORYGL, I1NT82_ORYGL, I1NT84_ORYGL, I1NVN7_ORYGL, I1NX27_ORYGL, I1P1L9_ORYGL, I1P263_ORYGL, I1P2M1_ORYGL, I1P6U6_ORYGL, I1P967_ORYGL, I1PGE7_ORYGL, I1PGN7_ORYGL, I1PGP5_ORYGL, I1PH82_ORYGL, I1PLZ1_ORYGL, I1PM20_ORYGL, I1PMS4_ORYGL, I1PP49_ORYGL, I1PWB2_ORYGL, I1PWB3_ORYGL, I1PYG1_ORYGL, I1PYH8_ORYGL, I1PZB4_ORYGL, I1Q085_ORYGL, I1Q0W5_ORYGL, I1Q4H5_ORYGL, I1Q5D4_ORYGL, I1Q5F3_ORYGL, I1QEH3_ORYGL, I1QFU3_ORYGL, I1QIF5_ORYGL, I1QTX1_ORYGL, I1QV77_ORYGL, I1QX92_ORYGL, I1R3J8_ORYGL
Mitochondrial calcium ion transport: G8JBC6_ORYGL, I1NPQ4_ORYGL, I1NPZ2_ORYGL, I1NSQ0_ORYGL, I1NT82_ORYGL, I1NT84_ORYGL, I1NVN7_ORYGL, I1NX27_ORYGL, I1P1L9_ORYGL, I1P263_ORYGL, I1P2M1_ORYGL, I1P967_ORYGL, I1PGE7_ORYGL, I1PGN7_ORYGL, I1PGP5_ORYGL, I1PH82_ORYGL, I1PLZ1_ORYGL, I1PM20_ORYGL, I1PMS4_ORYGL, I1PWB2_ORYGL, I1PWB3_ORYGL, I1PYG1_ORYGL, I1PYH8_ORYGL, I1Q085_ORYGL, I1Q0W5_ORYGL, I1Q4H5_ORYGL, I1Q5D4_ORYGL, I1Q5F3_ORYGL, I1QEH3_ORYGL, I1QFU3_ORYGL, I1QIF5_ORYGL, I1QX92_ORYGL, I1R3J8_ORYGL
Mitochondrial calcium ion transport: G8JBC6_ORYGL, I1NPQ4_ORYGL, I1NPZ2_ORYGL, I1NSQ0_ORYGL, I1NT82_ORYGL, I1NT84_ORYGL, I1NVN7_ORYGL, I1P1L9_ORYGL, I1P263_ORYGL, I1P2M1_ORYGL, I1P967_ORYGL, I1PGN7_ORYGL, I1PGP5_ORYGL, I1PH82_ORYGL, I1PLZ1_ORYGL, I1PM20_ORYGL, I1PMS4_ORYGL, I1PWB2_ORYGL, I1PWB3_ORYGL, I1Q085_ORYGL, I1Q0W5_ORYGL, I1Q5D4_ORYGL, I1Q5F3_ORYGL, I1QEH3_ORYGL, I1QFU3_ORYGL, I1QIF5_ORYGL, I1QX92_ORYGL, I1R3J8_ORYGL
Mitochondrial calcium ion transport: G8JBC6_ORYGL, I1NPQ4_ORYGL, I1NSQ0_ORYGL, I1NT84_ORYGL, I1NVN7_ORYGL, I1P1L9_ORYGL, I1P263_ORYGL, I1P2M1_ORYGL, I1PGN7_ORYGL, I1PGP5_ORYGL, I1PH82_ORYGL, I1PLZ1_ORYGL, I1PM20_ORYGL, I1PMS4_ORYGL, I1PWB2_ORYGL, I1PWB3_ORYGL, I1Q085_ORYGL, I1Q5D4_ORYGL, I1QEH3_ORYGL, I1QFU3_ORYGL, I1QIF5_ORYGL, I1QX92_ORYGL, I1R3J8_ORYGL
Uniplex complex, and Prohibitin: I1NSQ0_ORYGL, I1NT84_ORYGL, I1NVN7_ORYGL, I1P1L9_ORYGL, I1P263_ORYGL, I1PGP5_ORYGL, I1PH82_ORYGL, I1PMS4_ORYGL, I1Q085_ORYGL, I1Q5D4_ORYGL, I1QEH3_ORYGL, I1QX92_ORYGL, I1R3J8_ORYGL
Uniplex complex, and Prohibitin homologues: I1NSQ0_ORYGL, I1NVN7_ORYGL, I1P1L9_ORYGL, I1P263_ORYGL, I1PGP5_ORYGL, I1QEH3_ORYGL, I1R3J8_ORYGL
Peptidase M41, FtsH extracellular, and Prohibitin: G8JBC6_ORYGL, I1NPQ4_ORYGL, I1P2M1_ORYGL, I1PGN7_ORYGL, I1PLZ1_ORYGL, I1PM20_ORYGL, I1PWB2_ORYGL, I1PWB3_ORYGL, I1QFU3_ORYGL, I1QIF5_ORYGL
m-AAA complex, and Prohibitin: I1PGN7_ORYGL, I1PLZ1_ORYGL, I1PM20_ORYGL, I1PWB2_ORYGL, I1PWB3_ORYGL
Mixed, incl. Chk1/Chk2(Cds1) mediated inactivation of Cyclin B:Cdk1 complex, and Phosphatidylethanolamine-binding, conserved site: I1NJN5_ORYGL, I1NLT5_ORYGL, I1NQ84_ORYGL, I1P0Y6_ORYGL, I1PJH2_ORYGL, I1PN63_ORYGL, I1PQH1_ORYGL, I1PRQ5_ORYGL, I1PRQ7_ORYGL, I1QDW2_ORYGL, I1QZF0_ORYGL, I1QZW5_ORYGL, I1R288_ORYGL
Mixed, incl. Chk1/Chk2(Cds1) mediated inactivation of Cyclin B:Cdk1 complex, and Phosphatidylethanolamine-binding protein: I1NJN5_ORYGL, I1NLT5_ORYGL, I1NQ84_ORYGL, I1PN63_ORYGL, I1PRQ5_ORYGL, I1QZF0_ORYGL, I1R288_ORYGL
Protein targeting to mitochondrion, and Tim10-like: I1NKE4_ORYGL, I1NM69_ORYGL, I1NRU8_ORYGL, I1NRV0_ORYGL, I1NUX7_ORYGL, I1NVF3_ORYGL, I1NVN5_ORYGL, I1NWY4_ORYGL, I1P313_ORYGL, I1P354_ORYGL, I1P6U8_ORYGL, I1P8H1_ORYGL, I1P8P6_ORYGL, I1P9K3_ORYGL, I1PAE2_ORYGL, I1PAV7_ORYGL, I1PCA1_ORYGL, I1PCA2_ORYGL, I1PCA3_ORYGL, I1PG00_ORYGL, I1PG01_ORYGL, I1PG06_ORYGL, I1PG08_ORYGL, I1PGX6_ORYGL, I1PH78_ORYGL, I1PN17_ORYGL, I1PN77_ORYGL, I1PNX9_ORYGL, I1PRT9_ORYGL, I1PS19_ORYGL, I1PSS0_ORYGL, I1PWJ0_ORYGL, I1PX75_ORYGL, I1PZV9_ORYGL, I1Q8R0_ORYGL, I1Q8Z6_ORYGL, I1Q9D6_ORYGL, I1QA25_ORYGL, I1QDP0_ORYGL, I1QGJ5_ORYGL, I1QLH5_ORYGL, I1QML1_ORYGL, I1QTT3_ORYGL, I1QVB9_ORYGL, I1QX11_ORYGL, I1QYU6_ORYGL, I1R3A4_ORYGL, I1R3N3_ORYGL, I1R6Q1_ORYGL, I1R7D5_ORYGL, I1R875_ORYGL
TIM23 mitochondrial import inner membrane translocase complex, and Tim10-like: I1NKE4_ORYGL, I1NRU8_ORYGL, I1NRV0_ORYGL, I1NUX7_ORYGL, I1NVF3_ORYGL, I1P313_ORYGL, I1P354_ORYGL, I1P6U8_ORYGL, I1P8H1_ORYGL, I1P8P6_ORYGL, I1P9K3_ORYGL, I1PAE2_ORYGL, I1PCA1_ORYGL, I1PCA2_ORYGL, I1PCA3_ORYGL, I1PG01_ORYGL, I1PG08_ORYGL, I1PGX6_ORYGL, I1PN17_ORYGL, I1PN77_ORYGL, I1PNX9_ORYGL, I1PRT9_ORYGL, I1PS19_ORYGL, I1PX75_ORYGL, I1Q8R0_ORYGL, I1Q9D6_ORYGL, I1QA25_ORYGL, I1QDP0_ORYGL, I1QLH5_ORYGL, I1QML1_ORYGL, I1QTT3_ORYGL, I1QVB9_ORYGL, I1R3N3_ORYGL, I1R6Q1_ORYGL, I1R7D5_ORYGL
TIM23 mitochondrial import inner membrane translocase complex, and TIM22 mitochondrial import inner membrane insertion complex: I1NKE4_ORYGL, I1NRU8_ORYGL, I1NRV0_ORYGL, I1NVF3_ORYGL, I1P313_ORYGL, I1P6U8_ORYGL, I1P8H1_ORYGL, I1P9K3_ORYGL, I1PCA1_ORYGL, I1PCA2_ORYGL, I1PCA3_ORYGL, I1PG01_ORYGL, I1PN17_ORYGL, I1PNX9_ORYGL, I1PS19_ORYGL, I1PX75_ORYGL, I1Q8R0_ORYGL, I1QA25_ORYGL, I1QDP0_ORYGL, I1QTT3_ORYGL, I1QVB9_ORYGL, I1R6Q1_ORYGL
TIM23 mitochondrial import inner membrane translocase complex: I1NRU8_ORYGL, I1NRV0_ORYGL, I1NVF3_ORYGL, I1P313_ORYGL, I1P6U8_ORYGL, I1P9K3_ORYGL, I1PCA1_ORYGL, I1PCA2_ORYGL, I1PCA3_ORYGL, I1PN17_ORYGL, I1PNX9_ORYGL, I1PS19_ORYGL, I1PX75_ORYGL, I1QA25_ORYGL, I1QDP0_ORYGL, I1QVB9_ORYGL, I1R6Q1_ORYGL
TIM23 mitochondrial import inner membrane translocase complex: I1NRV0_ORYGL, I1NVF3_ORYGL, I1P313_ORYGL, I1P9K3_ORYGL, I1PCA1_ORYGL, I1PCA2_ORYGL, I1PN17_ORYGL, I1PNX9_ORYGL, I1PS19_ORYGL, I1PX75_ORYGL, I1QA25_ORYGL, I1QVB9_ORYGL
TIM23 mitochondrial import inner membrane translocase complex: I1NVF3_ORYGL, I1PCA1_ORYGL, I1PNX9_ORYGL, I1PX75_ORYGL, I1QA25_ORYGL
Tim10-like: I1NUX7_ORYGL, I1P354_ORYGL, I1PAE2_ORYGL, I1PGX6_ORYGL, I1PRT9_ORYGL, I1Q9D6_ORYGL, I1QLH5_ORYGL, I1QML1_ORYGL, I1R3N3_ORYGL, I1R7D5_ORYGL
Tim10-like: I1P354_ORYGL, I1PAE2_ORYGL, I1PRT9_ORYGL, I1Q9D6_ORYGL, I1R3N3_ORYGL
Tim10-like: I1NUX7_ORYGL, I1PGX6_ORYGL, I1QLH5_ORYGL, I1QML1_ORYGL, I1R7D5_ORYGL
Outer mitochondrial membrane protein complex, and Zinc/iron permease: I1NM69_ORYGL, I1NVN5_ORYGL, I1NWY4_ORYGL, I1PAV7_ORYGL, I1PH78_ORYGL, I1PSS0_ORYGL, I1PWJ0_ORYGL, I1PZV9_ORYGL, I1QGJ5_ORYGL, I1QX11_ORYGL, I1QYU6_ORYGL, I1R3A4_ORYGL, I1R875_ORYGL
Outer mitochondrial membrane protein complex: I1NM69_ORYGL, I1NWY4_ORYGL, I1PAV7_ORYGL, I1PWJ0_ORYGL, I1PZV9_ORYGL, I1QX11_ORYGL, I1QYU6_ORYGL, I1R875_ORYGL
Mixed, incl. ADP/ATP carrier protein, eukaryotic type, and Pore complex: I1NRM8_ORYGL, I1NT90_ORYGL, I1NUR3_ORYGL, I1NWP3_ORYGL, I1P0C0_ORYGL, I1P3N2_ORYGL, I1P8M3_ORYGL, I1PIM1_ORYGL, I1PKJ6_ORYGL, I1PVA1_ORYGL, I1PXG8_ORYGL, I1QCQ6_ORYGL, I1QPI1_ORYGL, I1QR48_ORYGL, I1QSP5_ORYGL, I1R1Y2_ORYGL, I1R8H5_ORYGL
Mixed, incl. ADP/ATP carrier protein, eukaryotic type, and Porin, eukaryotic type: I1NWP3_ORYGL, I1P3N2_ORYGL, I1P8M3_ORYGL, I1PIM1_ORYGL, I1QSP5_ORYGL, I1R1Y2_ORYGL
Mixed, incl. Chk1/Chk2(Cds1) mediated inactivation of Cyclin B:Cdk1 complex, and Phosphatidylethanolamine-binding, conserved site: I1P0Y6_ORYGL, I1PQH1_ORYGL, I1PRQ7_ORYGL, I1QDW2_ORYGL, I1QZW5_ORYGL
Mixed, incl. MIRO domain, and Porin, eukaryotic type: I1NRM8_ORYGL, I1NT90_ORYGL, I1NUR3_ORYGL, I1PVA1_ORYGL, I1R8H5_ORYGL
Post-transcriptional gene silencing by RNA, and Transcription, RNA-templated: I1NM53_ORYGL, I1NM61_ORYGL, I1NM63_ORYGL, I1NM64_ORYGL, I1NM65_ORYGL, I1NNP7_ORYGL, I1NPP7_ORYGL, I1NS15_ORYGL, I1NUH6_ORYGL, I1NXN2_ORYGL, I1P0U5_ORYGL, I1P309_ORYGL, I1P413_ORYGL, I1P414_ORYGL, I1P4L1_ORYGL, I1P5V7_ORYGL, I1P702_ORYGL, I1P7T4_ORYGL, I1PBD1_ORYGL, I1PCQ3_ORYGL, I1PD25_ORYGL, I1PEF1_ORYGL, I1PEF2_ORYGL, I1PGD1_ORYGL, I1PIF2_ORYGL, G21, I1PKV4_ORYGL, I1PKV9_ORYGL, I1PM17_ORYGL, I1PMX4_ORYGL, I1PNX7_ORYGL, I1PP12_ORYGL, I1PPW6_ORYGL, I1PPW7_ORYGL, I1PTJ5_ORYGL, I1PTX6_ORYGL, I1Q2B5_ORYGL, I1Q2C1_ORYGL, I1Q3E4_ORYGL, I1Q6W4_ORYGL, I1Q8A4_ORYGL, I1Q8N4_ORYGL, I1Q9M7_ORYGL, I1QBV7_ORYGL, I1QFN0_ORYGL, I1QG25_ORYGL, I1QKQ9_ORYGL, I1QNX7_ORYGL, I1QR54_ORYGL, I1QRM3_ORYGL, I1QUY5_ORYGL, I1R0L1_ORYGL, I1R8F9_ORYGL
Post-transcriptional gene silencing by RNA, and Translin family: I1NM53_ORYGL, I1NM61_ORYGL, I1NM63_ORYGL, I1NM64_ORYGL, I1NM65_ORYGL, I1NNP7_ORYGL, I1NS15_ORYGL, I1NUH6_ORYGL, I1NXN2_ORYGL, I1P0U5_ORYGL, I1P309_ORYGL, I1P413_ORYGL, I1P414_ORYGL, I1P4L1_ORYGL, I1P5V7_ORYGL, I1P702_ORYGL, I1P7T4_ORYGL, I1PBD1_ORYGL, I1PCQ3_ORYGL, I1PD25_ORYGL, I1PEF1_ORYGL, I1PEF2_ORYGL, I1PGD1_ORYGL, I1PIF2_ORYGL, G21, I1PKV4_ORYGL, I1PKV9_ORYGL, I1PMX4_ORYGL, I1PNX7_ORYGL, I1PP12_ORYGL, I1PPW6_ORYGL, I1PPW7_ORYGL, I1PTJ5_ORYGL, I1PTX6_ORYGL, I1Q2C1_ORYGL, I1Q3E4_ORYGL, I1Q6W4_ORYGL, I1Q8A4_ORYGL, I1Q8N4_ORYGL, I1Q9M7_ORYGL, I1QBV7_ORYGL, I1QFN0_ORYGL, I1QG25_ORYGL, I1QNX7_ORYGL, I1QR54_ORYGL, I1QRM3_ORYGL, I1QUY5_ORYGL, I1R8F9_ORYGL
